Purine metabolism - Diabrotica virgifera virgifera (western corn rootworm)
KEGG pathway dvv00230
Organism: Diabrotica virgifera virgifera (western corn rootworm) (Eukaryotes > Animals > Insects > Coleoptera)
The steps and any description are KEGG's general ones. This genome's genes are matched to them by orthology.
Class: Metabolism > Nucleotide metabolism

## De novo purine biosynthesis, PRPP + glutamine => IMP (module M00048, complete in this genome)
(1) 5-Phospho-alpha-D-ribose 1-diphosphate + L-Glutamine => 5-Phosphoribosylamine. 5-Phosphoribosylamine + Diphosphate + L-Glutamate <=> L-Glutamine + 5-Phospho-alpha-D-ribose 1-diphosphate + H2O (R01072, EC 2.4.2.14). Catalysed by amidophosphoribosyltransferase: 114334079, 114335012, 126892769.
(2) 5-Phosphoribosylamine => 5'-Phosphoribosylglycinamide. ATP + 5-Phosphoribosylamine + Glycine <=> ADP + Orthophosphate + 5'-Phosphoribosylglycinamide (R04144, EC 6.3.4.13). Catalysed by phosphoribosylamine--glycine ligase / phosphoribosylglycinamide formyltransferase / phosphoribosylformylglycinamidine cyclo-ligase: Gart (114339287).
(3) 5'-Phosphoribosylglycinamide => 5'-Phosphoribosyl-N-formylglycinamide. 10-Formyltetrahydrofolate + 5'-Phosphoribosylglycinamide <=> Tetrahydrofolate + 5'-Phosphoribosyl-N-formylglycinamide (R04325, EC 2.1.2.2). Catalysed by phosphoribosylamine--glycine ligase / phosphoribosylglycinamide formyltransferase / phosphoribosylformylglycinamidine cyclo-ligase: Gart.
(4) 5'-Phosphoribosyl-N-formylglycinamide => 2-(Formamido)-N1-(5'-phosphoribosyl)acetamidine. ATP + 5'-Phosphoribosyl-N-formylglycinamide + L-Glutamine + H2O <=> ADP + Orthophosphate + 2-(Formamido)-N1-(5'-phosphoribosyl)acetamidine + L-Glutamate (R04463, EC 6.3.5.3). Catalysed by phosphoribosylformylglycinamidine synthase: 114338337, 126885248.
(5) 2-(Formamido)-N1-(5'-phosphoribosyl)acetamidine => Aminoimidazole ribotide. ATP + 2-(Formamido)-N1-(5'-phosphoribosyl)acetamidine <=> ADP + Orthophosphate + Aminoimidazole ribotide (R04208, EC 6.3.3.1). Catalysed by phosphoribosylamine--glycine ligase / phosphoribosylglycinamide formyltransferase / phosphoribosylformylglycinamidine cyclo-ligase: Gart.
(6) Aminoimidazole ribotide => 5-Carboxyamino-1-(5-phospho-D-ribosyl)imidazole. Reaction R07404. No gene is listed for this step.
(7) 5-Carboxyamino-1-(5-phospho-D-ribosyl)imidazole <=> 1-(5-Phospho-D-ribosyl)-5-amino-4-imidazolecarboxylate. Reaction R07405. No gene is listed for this step.
- Alternative to steps 6-7: Aminoimidazole ribotide <=> 1-(5-Phospho-D-ribosyl)-5-amino-4-imidazolecarboxylate. 1-(5-Phospho-D-ribosyl)-5-amino-4-imidazolecarboxylate <=> Aminoimidazole ribotide + CO2 (R04209, EC 4.1.1.21). Catalysed by phosphoribosylaminoimidazole carboxylase / phosphoribosylaminoimidazole-succinocarboxamide synthase: Paics (114335014), 126892770.
(8) 1-(5-Phospho-D-ribosyl)-5-amino-4-imidazolecarboxylate <=> 1-(5'-Phosphoribosyl)-5-amino-4-(N-succinocarboxamide)-imidazole. ATP + 1-(5-Phospho-D-ribosyl)-5-amino-4-imidazolecarboxylate + L-Aspartate <=> ADP + Orthophosphate + 1-(5'-Phosphoribosyl)-5-amino-4-(N-succinocarboxamide)-imidazole (R04591, EC 6.3.2.6). Catalysed by phosphoribosylaminoimidazole carboxylase / phosphoribosylaminoimidazole-succinocarboxamide synthase: Paics, 126892770.
(9) 1-(5'-Phosphoribosyl)-5-amino-4-(N-succinocarboxamide)-imidazole <=> 1-(5'-Phosphoribosyl)-5-amino-4-imidazolecarboxamide. 1-(5'-Phosphoribosyl)-5-amino-4-(N-succinocarboxamide)-imidazole <=> Fumarate + 1-(5'-Phosphoribosyl)-5-amino-4-imidazolecarboxamide (R04559, EC 4.3.2.2). Catalysed by adenylosuccinate lyase: 114345104.
(10) 1-(5'-Phosphoribosyl)-5-amino-4-imidazolecarboxamide => 1-(5'-Phosphoribosyl)-5-formamido-4-imidazolecarboxamide. 10-Formyltetrahydrofolate + 1-(5'-Phosphoribosyl)-5-amino-4-imidazolecarboxamide <=> Tetrahydrofolate + 1-(5'-Phosphoribosyl)-5-formamido-4-imidazolecarboxamide (R04560, EC 2.1.2.3). Catalysed by phosphoribosylaminoimidazolecarboxamide formyltransferase / IMP cyclohydrolase: 114329567.
(11) 1-(5'-Phosphoribosyl)-5-formamido-4-imidazolecarboxamide <=> IMP. IMP + H2O <=> 1-(5'-Phosphoribosyl)-5-formamido-4-imidazolecarboxamide (R01127, EC 3.5.4.10). Catalysed by phosphoribosylaminoimidazolecarboxamide formyltransferase / IMP cyclohydrolase: 114329567.

## Adenine ribonucleotide degradation, AMP => Urate (module M00958, complete in this genome)
(1) AMP => IMP. AMP + H2O <=> IMP + Ammonia (R00181, EC 3.5.4.6). Catalysed by AMP deaminase: 114337170.
(2) IMP => Inosine. IMP + H2O <=> Inosine + Orthophosphate (R01126, EC 3.1.3.5). Catalysed by 5'-nucleotidase: Nt5b (114335071); 5'-nucleotidase: 126890547.
(3) From the substrate of step 1: AMP => Adenosine. AMP + H2O <=> Adenosine + Orthophosphate (R00183, EC 3.1.3.5). Catalysed by 5'-nucleotidase: Nt5b; 5'-nucleotidase: 126890547.
(4) Adenosine => Inosine. Adenosine + H2O <=> Inosine + Ammonia (R01560, EC 3.5.4.4). Catalysed by adenosine deaminase CECR1: 114337182, 126878989, 126887040.
(5) Inosine <=> Hypoxanthine. Inosine + Orthophosphate <=> Hypoxanthine + alpha-D-Ribose 1-phosphate (R01863, EC 2.4.2.1). Catalysed by purine-nucleoside phosphorylase: 114331880, 114337156, 126893222.
(6) Hypoxanthine => Xanthine. Hypoxanthine + NAD+ + H2O <=> Xanthine + NADH + H+ (R01768, EC 1.17.1.4). Catalysed by xanthine dehydrogenase/oxidase: 114324830, 114324839, 114325663, 114327560, ry (114333334). Alternatively: Hypoxanthine + Oxygen + H2O <=> Xanthine + Hydrogen peroxide (R01769, EC 1.17.3.2). Catalysed by xanthine dehydrogenase/oxidase: 114324830, 114324839, 114325663, 114327560, ry.
(7) Xanthine => Urate. Xanthine + NAD+ + H2O <=> Urate + NADH + H+ (R02103, EC 1.17.1.4). Catalysed by xanthine dehydrogenase/oxidase: 114324830, 114324839, 114325663, 114327560, ry. Alternatively: Xanthine + H2O + Oxygen <=> Urate + Hydrogen peroxide (R02107, EC 1.17.3.2). Catalysed by xanthine dehydrogenase/oxidase: 114324830, 114324839, 114325663, 114327560, ry.

## Adenine ribonucleotide biosynthesis, IMP => ADP,ATP (module M00049, complete in this genome)
(1) IMP => N6-(1,2-Dicarboxyethyl)-AMP. GTP + IMP + L-Aspartate <=> GDP + Orthophosphate + N6-(1,2-Dicarboxyethyl)-AMP (R01135, EC 6.3.4.4). Catalysed by adenylosuccinate synthase: 114332182.
(2) N6-(1,2-Dicarboxyethyl)-AMP => AMP. N6-(1,2-Dicarboxyethyl)-AMP <=> Fumarate + AMP (R01083, EC 4.3.2.2). Catalysed by adenylosuccinate lyase: 114345104.
(3) AMP <=> ADP. ATP + AMP <=> 2 ADP (R00127, EC 2.7.4.3). Catalysed by adenylate kinase: Ak1 (114324152), 114325332, Ak2 (126878497), 126886400; adenylate kinase: Ak6 (114329790). Alternatively: Nucleoside triphosphate + AMP <=> NDP + ADP (R00333, EC 2.7.4.10). Catalysed by nucleoside-triphosphate--adenylate kinase: Ak3 (114326848).
(4) ADP <=> ATP. ATP + NDP <=> ADP + Nucleoside triphosphate (R00331, EC 2.7.4.6). Catalysed by nucleoside-diphosphate kinase: 114328378, nmdyn-D6 (114334633), awd (126888369).

## Guanine ribonucleotide biosynthesis, IMP => GDP,GTP (module M00050, complete in this genome)
(1) IMP => Xanthosine 5'-phosphate. IMP + NAD+ + H2O <=> Xanthosine 5'-phosphate + NADH + H+ (R01130, EC 1.1.1.205). Catalysed by IMP dehydrogenase: ras (126878712).
(2) Xanthosine 5'-phosphate => GMP. ATP + Xanthosine 5'-phosphate + Ammonia <=> AMP + Diphosphate + GMP (R01230, EC 6.3.5.2). Catalysed by GMP synthase (glutamine-hydrolysing): bur (114332623). Alternatively: ATP + Xanthosine 5'-phosphate + L-Glutamine + H2O <=> AMP + Diphosphate + GMP + L-Glutamate (R01231, EC 6.3.5.2). Catalysed by GMP synthase (glutamine-hydrolysing): bur.
(3) GMP <=> GDP. ATP + GMP <=> ADP + GDP (R00332, EC 2.7.4.8). Catalysed by guanylate kinase: 114335610.
(4) GDP <=> GTP. ATP + GDP <=> ADP + GTP (R00330, EC 2.7.4.6). Catalysed by nucleoside-diphosphate kinase: 114328378, nmdyn-D6, awd.

## Guanine ribonucleotide degradation, GMP => Urate (module M00959, complete in this genome)
(1) GMP => Guanosine. GMP + H2O <=> Guanosine + Orthophosphate (R01227, EC 3.1.3.5). Catalysed by 5'-nucleotidase: Nt5b; 5'-nucleotidase: 126890547.
(2) Guanosine <=> Guanine. Guanosine + Orthophosphate <=> Guanine + alpha-D-Ribose 1-phosphate (R02147, EC 2.4.2.1). Catalysed by purine-nucleoside phosphorylase: 114331880, 114337156, 126893222.
(3) Guanine => Xanthine. Guanine + H2O <=> Xanthine + Ammonia (R01676, EC 3.5.4.3). Catalysed by guanine deaminase: 126879706.
(4) Xanthine => Urate. Reaction R02103 (114324830, 114324839, 114325663, 114327560, ry), as in step 7 of module M00958. Alternatively: Reaction R02107 (114324830, 114324839, 114325663, 114327560, ry), as in step 7 of module M00958.

## Deoxyribonucleotide biosynthesis, ADP/GDP/CDP/UDP => dATP/dGTP/dCTP/dUTP (module M00053, complete in this genome)
(1) ADP => dADP. dADP + Thioredoxin disulfide + H2O <=> Thioredoxin + ADP (R02017, EC 1.17.4.1). Catalysed by ribonucleoside-diphosphate reductase subunit M1: RnrL (114338204), 114338205; ribonucleoside-diphosphate reductase subunit M2: RnrS (114328861).
(2) dADP <=> dATP. ATP + dADP <=> ADP + dATP (R01137, EC 2.7.4.6). Catalysed by nucleoside-diphosphate kinase: 114328378, nmdyn-D6, awd.
(3) New starting compound: GDP => dGDP. dGDP + Thioredoxin disulfide + H2O <=> GDP + Thioredoxin (R02019, EC 1.17.4.1). Catalysed by ribonucleoside-diphosphate reductase subunit M1: RnrL, 114338205; ribonucleoside-diphosphate reductase subunit M2: RnrS.
(4) dGDP <=> dGTP. ATP + dGDP <=> ADP + dGTP (R01857, EC 2.7.4.6). Catalysed by nucleoside-diphosphate kinase: 114328378, nmdyn-D6, awd.
(5) New starting compound: CDP => dCDP. dCDP + Thioredoxin disulfide + H2O <=> Thioredoxin + CDP (R02024, EC 1.17.4.1). Catalysed by ribonucleoside-diphosphate reductase subunit M1: RnrL, 114338205; ribonucleoside-diphosphate reductase subunit M2: RnrS.
(6) dCDP => dCTP. ATP + dCDP <=> ADP + dCTP (R02326, EC 2.7.4.6). Catalysed by nucleoside-diphosphate kinase: 114328378, nmdyn-D6, awd.
(7) New starting compound: UDP => dUDP. dUDP + Thioredoxin disulfide + H2O <=> Thioredoxin + UDP (R02018, EC 1.17.4.1). Catalysed by ribonucleoside-diphosphate reductase subunit M1: RnrL, 114338205; ribonucleoside-diphosphate reductase subunit M2: RnrS.
(8) dUDP => dUTP. ATP + dUDP <=> ADP + dUTP (R02331, EC 2.7.4.6). Catalysed by nucleoside-diphosphate kinase: 114328378, nmdyn-D6, awd.

## Further reactions
- 5-Hydroxy-2-oxo-4-ureido-2,5-dihydro-1H-imidazole-5-carboxylate => (S)-Allantoin. 5-Hydroxy-2-oxo-4-ureido-2,5-dihydro-1H-imidazole-5-carboxylate <=> (S)-Allantoin + CO2 (R06604, EC 4.1.1.97). Catalysed by 2-oxo-4-hydroxy-4-carboxy-5-ureidoimidazoline decarboxylase: 126884798.
- D-Ribose 5-phosphate => 5-Phospho-alpha-D-ribose 1-diphosphate. ATP + D-Ribose 5-phosphate <=> AMP + 5-Phospho-alpha-D-ribose 1-diphosphate (R01049, EC 2.7.6.1). Catalysed by ribose-phosphate pyrophosphokinase: Prps (114329218), 126881297.
- 1-(5'-Phosphoribosyl)-5-amino-4-imidazolecarboxamide <=> 5-Amino-4-imidazolecarboxyamide. 1-(5'-Phosphoribosyl)-5-amino-4-imidazolecarboxamide + Diphosphate <=> 5-Amino-4-imidazolecarboxyamide + 5-Phospho-alpha-D-ribose 1-diphosphate (R04378, EC 2.4.2.7). Catalysed by adenine phosphoribosyltransferase: 126886799.
- Adenine <=> Deoxyadenosine. Deoxyadenosine + Orthophosphate <=> Adenine + 2-Deoxy-D-ribose 1-phosphate (R02557, EC 2.4.2.1). Catalysed by purine-nucleoside phosphorylase: 114331880, 114337156, 126893222.
- Deoxyadenosine => dAMP. ATP + Deoxyadenosine <=> ADP + dAMP (R02089, EC 2.7.1.145). Catalysed by deoxynucleoside kinase: 114326361, 126881083.
- dAMP <=> dADP. ATP + dAMP <=> ADP + dADP (R01547, EC 2.7.4.3). Catalysed by adenylate kinase: Ak1, 114325332, Ak2, 126886400; adenylate kinase: Ak6.
- dAMP <=> Deoxyadenosine. dAMP + H2O <=> Deoxyadenosine + Orthophosphate (R02088, EC 3.1.3.5, 3.1.3.89). Catalysed by 5'-nucleotidase: Nt5b; 5'-deoxynucleotidase: 126879714; 5'-nucleotidase: 126890547.
- Deoxyadenosine => Deoxyinosine. Deoxyadenosine + H2O <=> Deoxyinosine + Ammonia (R02556, EC 3.5.4.4). Catalysed by adenosine deaminase CECR1: 114337182, 126878989, 126887040.
- Deoxyinosine <=> Hypoxanthine. Deoxyinosine + Orthophosphate <=> Hypoxanthine + 2-Deoxy-D-ribose 1-phosphate (R02748, EC 2.4.2.1). Catalysed by purine-nucleoside phosphorylase: 114331880, 114337156, 126893222.
- Adenine => 8-Hydroxyadenine. Adenine + NAD+ + H2O <=> 8-Hydroxyadenine + NADH + H+ (R12987, EC 1.17.1.4). Catalysed by xanthine dehydrogenase/oxidase: 114324830, 114324839, 114325663, 114327560, ry.
- 8-Hydroxyadenine => 2,8-Dihydroxyadenine. 8-Hydroxyadenine + NAD+ + H2O <=> 2,8-Dihydroxyadenine + NADH + H+ (R12988, EC 1.17.1.4). Catalysed by xanthine dehydrogenase/oxidase: 114324830, 114324839, 114325663, 114327560, ry.
- 8-Hydroxyadenine => 2,8-Dihydroxyadenine. 8-Hydroxyadenine + H2O + Oxygen <=> 2,8-Dihydroxyadenine + Hydrogen peroxide (R12990, EC 1.17.3.2). Catalysed by xanthine dehydrogenase/oxidase: 114324830, 114324839, 114325663, 114327560, ry.
- Adenine => 8-Hydroxyadenine. Adenine + H2O + Oxygen <=> 8-Hydroxyadenine + Hydrogen peroxide (R12989, EC 1.17.3.2). Catalysed by xanthine dehydrogenase/oxidase: 114324830, 114324839, 114325663, 114327560, ry.
- AMP <=> Adenine. AMP + Diphosphate <=> Adenine + 5-Phospho-alpha-D-ribose 1-diphosphate (R00190, EC 2.4.2.7). Catalysed by adenine phosphoribosyltransferase: 126886799.
- Adenosine <=> AMP. ATP + Adenosine <=> ADP + AMP (R00185, EC 2.7.1.20). Catalysed by adenosine kinase: 114325512, 114329649, 114329652.
- Adenosine <=> Adenine. Adenosine + Orthophosphate <=> Adenine + alpha-D-Ribose 1-phosphate (R01561, EC 2.4.2.1). Catalysed by purine-nucleoside phosphorylase: 114331880, 114337156, 126893222.
- Xanthosine 5'-phosphate => Xanthosine. Xanthosine 5'-phosphate + H2O <=> Xanthosine + Orthophosphate (R02719, EC 3.1.3.5). Catalysed by 5'-nucleotidase: Nt5b; 5'-nucleotidase: 126890547.
- Xanthosine <=> Xanthine. Xanthosine + Orthophosphate <=> Xanthine + alpha-D-Ribose 1-phosphate (R02297, EC 2.4.2.1). Catalysed by purine-nucleoside phosphorylase: 114331880, 114337156, 126893222.
- P1,P4-Bis(5'-adenosyl)tetraphosphate => ATP. P1,P4-Bis(5'-adenosyl)tetraphosphate + H2O <=> ATP + AMP (R00184, EC 3.6.1.17). Catalysed by bis(5'-nucleosidyl)-tetraphosphatase: 114338550, 114338552.
- ATP => 3',5'-Cyclic AMP. ATP <=> 3',5'-Cyclic AMP + Diphosphate (R00089, EC 4.6.1.1). Catalysed by adenylate cyclase: 114327672; adenylate cyclase 1: rut (114325217); adenylate cyclase 2: Adcy2 (126881922); adenylate cyclase 3: Ac3 (114331837); adenylate cyclase 5: 114330194; adenylate cyclase 8: Adcy8 (126881536); adenylate cyclase 9: Ac13E (114327121); adenylate cyclase 10: 114330859.
- 3',5'-Cyclic AMP => AMP. 3',5'-Cyclic AMP + H2O <=> AMP (R00191, EC 3.1.4.17, 3.1.4.53). Catalysed by cAMP-specific phosphodiesterase 4: 114327290, 126889827; cGMP-dependent 3',5'-cyclic phosphodiesterase: 126886613; high affinity cAMP-specific and IBMX-insensitive 3',5'-cyclic phosphodiesterase 8: 114332298; cAMP and cAMP-inhibited cGMP 3',5'-cyclic phosphodiesterase 10: 114336462, 126889476.
- GMP => IMP. IMP + Ammonia + NADP+ <=> GMP + NADPH + H+ (R01134, EC 1.7.1.7). Catalysed by GMP reductase: 114332993.
- GDP => GMP. GDP + H2O <=> GMP + Orthophosphate (R00328, EC 3.6.1.6). Catalysed by ectonucleoside triphosphate diphosphohydrolase 5/6: 114335022; soluble calcium-activated nucleotidase 1: 114343207.
- dGTP => dGMP. dGTP + H2O <=> dGMP + Diphosphate (R01855, EC 3.6.1.-). Catalysed by XTP/dITP diphosphohydrolase: 114325155.
- dGMP <=> Deoxyguanosine. dGMP + H2O <=> Deoxyguanosine + Orthophosphate (R01968, EC 3.1.3.5, 3.1.3.89). Catalysed by 5'-nucleotidase: Nt5b; 5'-deoxynucleotidase: 126879714; 5'-nucleotidase: 126890547.
- Deoxyguanosine <=> dGMP. ATP + Deoxyguanosine <=> ADP + dGMP (R01967, EC 2.7.1.145). Catalysed by deoxynucleoside kinase: 114326361, 126881083.
- dGMP <=> dGDP. ATP + dGMP <=> ADP + dGDP (R02090, EC 2.7.4.8). Catalysed by guanylate kinase: 114335610.
- N6-Succino-2-amino-2'-deoxyadenylate => dZMP. N6-Succino-2-amino-2'-deoxyadenylate <=> dZMP + Fumarate (R12851, EC 4.3.2.2). Catalysed by adenylosuccinate lyase: 114345104.
- dZMP => dZDP. dZMP + ATP <=> dZDP + ADP (R12852, EC 2.7.4.8). Catalysed by guanylate kinase: 114335610.
- dZDP => dZTP. dZDP + ATP <=> dZTP + ADP (R12853, EC 2.7.4.6). Catalysed by nucleoside-diphosphate kinase: 114328378, nmdyn-D6, awd.
- Deoxyguanosine <=> Guanine. Deoxyguanosine + Orthophosphate <=> Guanine + 2-Deoxy-D-ribose 1-phosphate (R01969, EC 2.4.2.1). Catalysed by purine-nucleoside phosphorylase: 114331880, 114337156, 126893222.
- Guanosine 3'-diphosphate 5'-triphosphate <=> Guanosine 3',5'-bis(diphosphate). Guanosine 3'-diphosphate 5'-triphosphate + H2O <=> Guanosine 3',5'-bis(diphosphate) + Orthophosphate (R03409, EC 3.6.1.11). Catalysed by exopolyphosphatase: 114327682, 114327683.
- GTP => 3',5'-Cyclic GMP. GTP <=> 3',5'-Cyclic GMP + Diphosphate (R00434, EC 4.6.1.1, 4.6.1.2). Catalysed by adenylate cyclase: 114327672; guanylate cyclase, other: 114325468, Gyc88E (114329289), Gyc32E (114330024), 114331771, 114331778; adenylate cyclase 1: rut; adenylate cyclase 2: Adcy2; adenylate cyclase 3: Ac3; adenylate cyclase 5: 114330194; adenylate cyclase 8: Adcy8; adenylate cyclase 9: Ac13E; adenylate cyclase 10: 114330859; guanylate cyclase soluble subunit alpha: Gycalpha99B (114327624); guanylate cyclase soluble subunit beta: Gycbeta100B (114327654); guanylate cyclase 2F: 114348418; atrial natriuretic peptide receptor 1: 114332482, 126890086.
- 3',5'-Cyclic GMP => GMP. 3',5'-Cyclic GMP + H2O <=> GMP (R01234, EC 3.1.4.17, 3.1.4.35). Catalysed by retinal rod rhodopsin-sensitive cGMP 3',5'-cyclic phosphodiesterase subunit delta: 114327123; high affinity cGMP-specific 3',5'-cyclic phosphodiesterase 9: 126889574; cGMP-specific 3',5'-cyclic phosphodiesterase, invertebrate: 114330622; cGMP-dependent 3',5'-cyclic phosphodiesterase: 126886613; cAMP and cAMP-inhibited cGMP 3',5'-cyclic phosphodiesterase 10: 114336462, 126889476.
- GTP => P1,P4-Bis(5'-guanosyl) tetraphosphate. P1,P4-Bis(5'-guanosyl) tetraphosphate + H2O <=> GTP + GMP (R01232, EC 3.6.1.17). Catalysed by bis(5'-nucleosidyl)-tetraphosphatase: 114338550, 114338552.
- P1,P3-Bis(5'-adenosyl) triphosphate => ADP. P1,P3-Bis(5'-adenosyl) triphosphate + H2O <=> ADP + AMP (R00187, EC 3.6.1.29). Catalysed by ectonucleotide pyrophosphatase/phosphodiesterase family member 4: 114328199.
- IDP <=> ITP. ATP + IDP <=> ADP + ITP (R00722, EC 2.7.4.6). Catalysed by nucleoside-diphosphate kinase: 114328378, nmdyn-D6, awd.
- ITP => IMP. ITP + H2O <=> IMP + Diphosphate (R00720, EC 3.6.1.66). Catalysed by XTP/dITP diphosphohydrolase: 114325155.
- IDP => IMP. IDP + H2O <=> IMP + Orthophosphate (R00961, EC 3.6.1.6). Catalysed by ectonucleoside triphosphate diphosphohydrolase 5/6: 114335022; soluble calcium-activated nucleotidase 1: 114343207.
- ADP-ribose => D-Ribose 5-phosphate. ADP-ribose + H2O <=> AMP + D-Ribose 5-phosphate (R01054, EC 3.6.1.13). Catalysed by ADP-ribose diphosphatase: 114325469.
- alpha-D-Ribose 1-phosphate <=> D-Ribose 5-phosphate (R01057, EC 5.4.2.2, 5.4.2.7). Catalysed by phosphoglucomutase: Pgm1 (126888840); phosphoglucomutase / phosphopentomutase: 126883097.
- P1,P4-Bis(5'-xanthosyl) tetraphosphate => XTP. P1,P4-Bis(5'-xanthosyl) tetraphosphate + H2O <=> XTP + Xanthosine 5'-phosphate (R02805, EC 3.6.1.17). Catalysed by bis(5'-nucleosidyl)-tetraphosphatase: 114338550, 114338552.
- XTP => Xanthosine 5'-phosphate. XTP + H2O <=> Xanthosine 5'-phosphate + Diphosphate (R02720, EC 3.6.1.66). Catalysed by XTP/dITP diphosphohydrolase: 114325155.
- dIDP <=> dITP. ATP + dIDP <=> ADP + dITP (R03530, EC 2.7.4.6). Catalysed by nucleoside-diphosphate kinase: 114328378, nmdyn-D6, awd.
- dITP => 2'-Deoxyinosine 5'-phosphate. dITP + H2O <=> 2'-Deoxyinosine 5'-phosphate + Diphosphate (R03531, EC 3.6.1.66). Catalysed by XTP/dITP diphosphohydrolase: 114325155.
- Sulfate => Adenylyl sulfate. ATP + Sulfate <=> Diphosphate + Adenylyl sulfate (R00529, EC 2.7.7.4). Catalysed by 3'-phosphoadenosine 5'-phosphosulfate synthase: 114338143, 126892049.
- Adenylyl sulfate => 3'-Phosphoadenylyl sulfate. ATP + Adenylyl sulfate <=> ADP + 3'-Phosphoadenylyl sulfate (R00509, EC 2.7.1.25). Catalysed by 3'-phosphoadenosine 5'-phosphosulfate synthase: 114338143, 126892049.

## Modules complete in this genome
- De novo purine biosynthesis, PRPP + glutamine => IMP (M00048)
- Adenine ribonucleotide biosynthesis, IMP => ADP,ATP (M00049)
- Guanine ribonucleotide biosynthesis, IMP => GDP,GTP (M00050)
- Deoxyribonucleotide biosynthesis, ADP/GDP/CDP/UDP => dATP/dGTP/dCTP/dUTP (M00053)
- PRPP biosynthesis, ribose-5P => PRPP (M00005)
- Guanine ribonucleotide degradation, GMP => Urate (M00959)
- Adenine ribonucleotide degradation, AMP => Urate (M00958)
